A KEGG organism pathway
Organism: Ornithinimicrobium faecis (Prokaryotes > Bacteria > Actinomycetota > Ornithinimicrobium)
Genes are placed on KEGG's reference pathway by orthology. The organism may not use every step.

Reaction sequence 1 (genes listed for only part of it):
Step 1: Pyruvate => (R)-2-Methylmalate. Reaction R07399. No gene is listed for this step.
Step 2: (R)-2-Methylmalate <=> 2-Methylmaleate. (R)-2-Methylmalate <=> 2-Methylmaleate + H2O (R03896, EC 4.2.1.35). Catalysed by 3-isopropylmalate/(R)-2-methylmalate dehydratase large subunit: leuC (NF556_17480); 3-isopropylmalate/(R)-2-methylmalate dehydratase small subunit: leuD (NF556_17485).
Step 3: 2-Methylmaleate <=> D-erythro-3-Methylmalate. 2-Methylmaleate + H2O <=> D-erythro-3-Methylmalate (R03898, EC 4.2.1.35). Catalysed by 3-isopropylmalate/(R)-2-methylmalate dehydratase large subunit: leuC; 3-isopropylmalate/(R)-2-methylmalate dehydratase small subunit: leuD.
Step 4: D-erythro-3-Methylmalate <=> 2-Oxobutanoate. 2-Oxobutanoate + CO2 + NADH + H+ <=> D-erythro-3-Methylmalate + NAD+ (R00994, EC 1.1.1.85). Catalysed by 3-isopropylmalate dehydrogenase: NF556_17475.

Further reactions:
- Pyruvate => (S)-2-Acetolactate. (S)-2-Acetolactate + CO2 <=> 2 Pyruvate (R00226, EC 2.2.1.6). Catalysed by acetolactate synthase I/II/III large subunit: NF556_02645, NF556_05325; acetolactate synthase I/III small subunit: ilvN (NF556_02650).
- Itaconate <=> Itaconyl-CoA. ATP + Itaconate + CoA <=> ADP + Orthophosphate + Itaconyl-CoA (R02404, EC 6.2.1.5). Catalysed by succinyl-CoA synthetase alpha subunit: sucD (NF556_14340); succinyl-CoA synthetase beta subunit: sucC (NF556_14345).
- Itaconyl-CoA <=> Itaconate. Succinyl-CoA + Itaconate <=> Succinate + Itaconyl-CoA (R02407, EC 2.8.3.-). Catalysed by itaconate CoA-transferase: NF556_19540.
- (S)-2-Methylmalate <=> (3S)-Citramalyl-CoA. Succinyl-CoA + (S)-2-Methylmalate <=> Succinate + (3S)-Citramalyl-CoA (R03154, EC 2.8.3.22). Catalysed by itaconate CoA-transferase: NF556_19540.

This pathway is C5-Branched dibasic acid metabolism - Ornithinimicrobium faecis.
KEGG pathway ofa00660
Class: Metabolism > Carbohydrate metabolism
